Organism: Brassica oleracea
Source: PlantRegMap
Method: promoter motif matches that lie in conserved elements or pass the FunTFBS conservation filter

Targets with a functional binding site (FunTFBS) (57):
LOC106293158 LOC106337958 LOC106315449 LOC106341985 LOC106328482 LOC106300682 LOC106311438 LOC106295842 LOC106299939 LOC106342733 LOC106321745 LOC106303570 LOC106296850 LOC106296334 LOC106294654 LOC106314937 LOC106333609 LOC106319202 LOC106337712 LOC106332415 LOC106320304 LOC106298375 LOC106343233 LOC106294903 LOC106308404
LOC106331775 LOC106325456 LOC106341836 LOC106313110 LOC106320620 LOC106320831 LOC106343661 LOC106331602 LOC106295030 LOC106320619 TRNAA-CGC LOC106309602 LOC106334402 LOC106295059 LOC106323939 LOC106299553 LOC106324849 LOC106312310 LOC106313379 LOC106303788 TRNAG-CCC LOC106310783 LOC106310779 LOC106343583 LOC106307591
LOC106328172 LOC106342389 LOC106333404 LOC106331830 LOC106313907 LOC106328382 LOC106317090

Targets with a motif in a conserved element (313):
LOC106328251, LOC106331511, LOC106297326, LOC106339653, LOC106321339, LOC106318545, LOC106324675, LOC106307916, LOC106298444, LOC106343197, LOC106342376, LOC106324732, LOC106293587, LOC106293098, LOC106334282, LOC106315874, LOC106320300, LOC106315656, LOC106313554, LOC106331401, LOC106310714, LOC106292631, LOC106302034, LOC106337358, LOC106307432,
LOC106316017, LOC106318665, LOC106297649, LOC106344246, LOC106313146, LOC106297588, LOC106315615, LOC106339622, LOC106334522, LOC106315300, TRNAW-CCA, LOC106306174, LOC106343427, LOC106334742, LOC106316996, LOC106330444, LOC106328577, LOC106327921, LOC106315571, LOC106318312, LOC106313819, LOC106313117, LOC106310943, LOC106312751, LOC106325521,
LOC106296791, LOC106309502, LOC106301435, LOC106305985, LOC106335020, LOC106315857, orf135, LOC106300844, LOC106308346, LOC106334279, LOC106308509, LOC106305906, LOC106304611, LOC106323895, LOC106331614, LOC106313132, trnQ, LOC106335653, LOC106327940, LOC106327150, LOC106297014, LOC106301269, LOC106325605, LOC106294139, LOC106310992,
LOC106323066, LOC106342171, LOC106295277, LOC106332980, LOC106339024, LOC106309129, LOC106312389, LOC106336048, LOC106337098, LOC106303838, LOC106336343, LOC106310346, LOC106324197, LOC106296067, LOC106327462, LOC106311667, LOC106317849, LOC106299563, LOC106323727, LOC106315833, LOC106292543, LOC106295537, LOC106333067, LOC106317459, LOC106304201,
LOC106311952, LOC106337252, LOC106326717, LOC106339563, LOC106333605, LOC106335103, LOC106312770, LOC106296276, LOC106331449, LOC106310355, LOC106319160, LOC106322469, LOC106332627, LOC106334452, LOC106295370, LOC106327441, LOC106306629, LOC106335737, LOC106336939, LOC106307490, LOC106311561, LOC106315814, LOC106334453, LOC106323249, LOC106303356,
LOC106308548, LOC106312480, LOC106342727, LOC106306967, TRNAL-CAG, LOC106295668, LOC106311419, LOC106317604, LOC106312533, LOC106339451, LOC106312667, LOC106309476, LOC106303632, LOC106330999, LOC106320210, LOC106295470, LOC106297544, LOC106343757, LOC106328268, LOC106335777, LOC106318196, LOC106310710, LOC106320251, LOC106343602, LOC106313144,
LOC106295431, LOC106294863, LOC106325740, LOC106301035, LOC106339131, LOC106329687, LOC106324155, LOC106316167, LOC106307345, LOC106312765, LOC106322809, LOC106303810, LOC106292435, LOC106318982, LOC106292173, LOC106319151, LOC106340397, LOC106294281, LOC106336586, LOC106344980, LOC106312708, LOC106334569, LOC106294052, LOC106309535, LOC106340728,
LOC106329270, LOC106298616, LOC106320719, LOC106325144, LOC106337385, LOC106295763, LOC106322689, LOC106323265, LOC106328077, LOC106294520, LOC106327017, LOC106305930, LOC106320094, LOC106331370, LOC106311604, LOC106316282, LOC106313720, LOC106323172, LOC106324588, LOC106333365, LOC106295629, LOC106296722, LOC106315728, LOC106316496, LOC106308130,
LOC106334440, LOC106333247, LOC106339753, LOC106329155, LOC106307686, LOC106344126, LOC106336553, LOC106323248, LOC106301541, LOC106303743, LOC106324907, LOC106316556, orf100b, LOC106311571, LOC106306286, LOC106312759, LOC106345008, LOC106298525, LOC106294487, LOC106325380, LOC106307945, LOC106306139, LOC106335201, LOC106300569, LOC106305738,
LOC106315306, LOC106295055, LOC106307297, LOC106318760, LOC106296862, LOC106316332, LOC106306184, LOC106311134, LOC106294442, LOC106320563, TRNAR-UCG, LOC106305737, LOC106307733, LOC106318319, LOC106309156, LOC106335912, LOC106343256, LOC106293830, LOC106301775, LOC106345106, LOC106294430, LOC106293726, LOC106298645, LOC106318125, LOC106313461,
LOC106339662, LOC106329327, LOC106322938, LOC106312388, LOC106308859, LOC106328081, LOC106335110, LOC106324416, LOC106300063, LOC106325738, trnS, LOC106299811, LOC106331487, LOC106312318, LOC106337678, LOC106307957, LOC106298436, LOC106298912, LOC106334619, LOC106332944, LOC106315563, LOC106316647, LOC106295471, LOC106317376, LOC106316906,
LOC106326399, LOC106324922, LOC106302007, LOC106296977, LOC106343759, LOC106336467, LOC106340684, LOC106344094, LOC106292926, LOC106307653, LOC106316251, TRNAV-AAC, LOC106337132, LOC106292891, LOC106300458, LOC106296805, LOC106332626, LOC106302341, LOC106308936, LOC106315698, LOC106292597, LOC106311642, LOC106303565, LOC106312534, LOC106297761,
LOC106308413, LOC106337977, LOC106308000, LOC106317818, LOC106300711, LOC106306337, LOC106335714, LOC106299422, LOC106315612, LOC106319058, LOC106313188, LOC106338661, LOC106330943

Regulon: LOC106298191 targets
Product: GATA transcription factor 19-like
